A KEGG organism pathway
Organism: Medicago truncatula (barrel medic) (Eukaryotes > Plants > Eudicots > Pea family)
Genes are placed on KEGG's reference pathway by orthology. The organism may not use every step.

[Genes]
11410196: 30S ribosomal protein S1, chloroplastic [K02945]
25485041: protein PIGMENT DEFECTIVE 338, chloroplastic [K02945]
116656607: uS2 ribosome protein [K02967]
120579683: 30S ribosomal protein S3, chloroplastic-like [K02982]
rps3 (26974324): ribosomal protein S3 [K02982]
rps3 (5333113): ribosomal protein S3 [K02982]
120576130: 30S ribosomal protein S4, chloroplastic [K02986]
120576132: 30S ribosomal protein S4, chloroplastic [K02986]
120576897: 30S ribosomal protein S4, chloroplastic [K02986]
120580084: 30S ribosomal protein S4, chloroplastic [K02986]
rps4 (26974350): ribosomal protein S4 [K02986]
rps4 (5333165): ribosomal protein S4 [K02986]
11439488: uncharacterized protein LOC11439488 [K02988]
25493131: 30S ribosomal protein S5, chloroplastic [K02988]
25496957: uncharacterized protein LOC25496957 [K02990]
25499355: uncharacterized protein LOC25499355 [K02990]
25502223: 30S ribosomal protein S6 alpha, chloroplastic [K02990]
120579658: 30S ribosomal protein S7, chloroplastic [K02992]
120580064: 30S ribosomal protein S7, chloroplastic [K02992]
rps7 (5333126): ribosomal protein S7 [K02992]
rps8 (5333160): ribosomal protein S8 [K02994]
11412587: 30S ribosomal protein S9, chloroplastic [K02996]
25489557: 30S ribosomal protein S9, mitochondrial [K02996]
25489103: cyanelle 30S ribosomal protein S10 [K02946]
rps10 (26974341): ribosomal protein S10 [K02946]
11433573: probable ribosomal protein S11, mitochondrial [K02948]
120579725: 30S ribosomal protein S11, chloroplastic-like [K02948]
120580088: 30S ribosomal protein S11, chloroplastic [K02948]
120580181: 30S ribosomal protein S11, chloroplastic [K02948]
25495138: probable ribosomal protein S11, mitochondrial [K02948]
rps11 (5333158): ribosomal protein S11 [K02948]
rps12 (26974349): ribosomal protein S4 [K02950]
rps12 (5333178): ribosomal protein S12 [K02950]
11406792: 30S ribosomal protein S13, chloroplastic [K02952]
11443905: small ribosomal subunit protein S13, mitochondrial [K02952]
rps14 (26974327): ribosomal protein S14 [K02954]
rps14 (5333199): ribosomal protein S14 [K02954]
rps15 (5333186): ribosomal protein S15 [K02956]
11438462: 30S ribosomal protein S16-2, chloroplastic/mitochondrial isoform X1 [K02959]
11443660: 30S ribosomal protein S16-2, chloroplastic/mitochondrial [K02959]
25484461: 30S ribosomal protein S16-1, chloroplastic [K02959]
11422740: 30S ribosomal protein S17 [K02961]
11432384: 30S ribosomal protein S17, chloroplastic [K02961]
11433959: 30S ribosomal protein S17 [K02961]
rps18 (5333099): ribosomal protein S18 [K02963]
11431782: ribosomal protein S19, mitochondrial [K02965]
25499521: ribosomal protein S19, mitochondrial [K02965]
rps19 (5333095): ribosomal protein S19 [K02965]
11413544: 30S ribosomal protein S20, chloroplastic [K02968]
25490935: uncharacterized protein LOC25490935 [K02970]
11417021: 40S ribosomal protein S2-3 [K02981]
25482548: 40S ribosomal protein S2-4 [K02981]
11414550: 40S ribosomal protein S3-3 [K02985]
11434469: 40S ribosomal protein S3-3 [K02985]
11440250: 40S ribosomal protein S3-1 [K02985]
11441628: 40S ribosomal protein S3-1 [K02985]
25485537: 40S ribosomal protein S3-3 [K02985]
11443151: 40S ribosomal protein S3a [K02984]
25485157: 40S ribosomal protein S3a [K02984]
25488574: 40S ribosomal protein S3a [K02984]
11407262: 40S ribosomal protein S4-1 [K02987]
11407406: 40S ribosomal protein S4-1 [K02987]
11411552: 40S ribosomal protein S4 [K02987]
11412826: 40S ribosomal protein S4-2 [K02987]
25483546: 40S ribosomal protein S5 [K02989]
25499566: 40S ribosomal protein S5 [K02989]
11441808: 40S ribosomal protein S6 [K02991]
25493128: 40S ribosomal protein S6-1 [K02991]
25498171: 40S ribosomal protein S6 [K02991]
11426970: 40S ribosomal protein S7-1 [K02993]
25496878: 40S ribosomal protein S7-1 [K02993]
11417220: 40S ribosomal protein S8 [K02995]
11423960: 40S ribosomal protein S8-like [K02995]
25498194: 40S ribosomal protein S8 [K02995]
25500268: 40S ribosomal protein S8 [K02995]
11405349: 40S ribosomal protein S9-2 [K02997]
11416568: 40S ribosomal protein S9-2 [K02997]
11419392: 40S ribosomal protein S9-2 [K02997]
11428102: 40S ribosomal protein S9-2 [K02997]
25484126: 40S ribosomal protein S9-2 [K02997]
25494515: 40S ribosomal protein S10-1 [K02947]
25502097: 40S ribosomal protein S10-1 [K02947]
11408171: 40S ribosomal protein S11 [K02949]
11420369: 40S ribosomal protein S11 [K02949]
11446689: 40S ribosomal protein S11 [K02949]
11433925: 40S ribosomal protein S12 [K02951]
11436487: 40S ribosomal protein S12-2 [K02951]
11436771: 40S ribosomal protein S12 [K02951]
11409996: 40S ribosomal protein S13 [K02953]
11425556: 40S ribosomal protein S13 [K02953]
11443116: 40S ribosomal protein S13 [K02953]
11440830: 40S ribosomal protein S14 [K02955]
11442711: 40S ribosomal protein S14 [K02955]
11411156: 40S ribosomal protein S15-4 [K02958]
11439204: 40S ribosomal protein S15-4 [K02958]
25484337: 40S ribosomal protein S15-4 [K02958]
11407568: 40S ribosomal protein S15a-5 [K02957]
25485233: 40S ribosomal protein S15a-1 [K02957]
25493391: 40S ribosomal protein S15a-1 [K02957]
25494019: 40S ribosomal protein S15a-1 [K02957]
11412393: 40S ribosomal protein S16 [K02960]
11426501: 40S ribosomal protein S16 [K02960]
11442071: 40S ribosomal protein S16 [K02960]
11445143: 40S ribosomal protein S16-1 [K02960]
120577666: 40S ribosomal protein S17-like [K02962]
120577680: 40S ribosomal protein S17-like [K02962]
120577681: 40S ribosomal protein S17-like [K02962]
120577704: 40S ribosomal protein S17-like [K02962]
25483767: 40S ribosomal protein S17 [K02962]
112422079: 40S ribosomal protein S18-like [K02964]
11414190: 40S ribosomal protein S18 [K02964]
11428006: 40S ribosomal protein S18 isoform X1 [K02964]
25496287: 40S ribosomal protein S18 [K02964]
11429530: 40S ribosomal protein S19-1 [K02966]
25488609: 40S ribosomal protein S19-3 [K02966]
11405904: 40S ribosomal protein S20-2 [K02969]
11428199: 40S ribosomal protein S20-2 [K02969]
11441953: 40S ribosomal protein S20-2 [K02969]
25484890: 40S ribosomal protein S20-2 [K02969]
11435884: 40S ribosomal protein S21-2 [K02971]
25488134: 40S ribosomal protein S21-2 [K02971]
11434751: 40S ribosomal protein S23-2 [K02973]
25484043: 40S ribosomal protein S23 [K02973]
11405915: 40S ribosomal protein S24-1 [K02974]
11431323: 40S ribosomal protein S24-1 [K02974]
11406592: 40S ribosomal protein S25-2 [K02975]
11416848: 40S ribosomal protein S25-2 [K02975]
11430222: 40S ribosomal protein S26-3 [K02976]
25489846: 40S ribosomal protein S26-2 [K02976]
11446844: 40S ribosomal protein S27-2 [K02978]
25485569: 40S ribosomal protein S27-2 [K02978]
25486284: 40S ribosomal protein S27-2 [K02978]
112418693: polyubiquitin-like [K02977]
11413825: ubiquitin-40S ribosomal protein S27a [K02977]
11416586: ubiquitin-40S ribosomal protein S27a [K02977]
11416846: ubiquitin-40S ribosomal protein S27a [K02977]
11412510: 40S ribosomal protein S28 [K02979]
11414922: 40S ribosomal protein S28-1 [K02979]
11441897: 40S ribosomal protein S28-1 [K02979]
11437603: 40S ribosomal protein S29 isoform X2 [K02980]
25485353: 40S ribosomal protein S29 [K02980]
25490304: 40S ribosomal protein S29 [K02980]
11426339: 40S ribosomal protein S30 [K02983]
11432627: 40S ribosomal protein S30 [K02983]
11421256: 40S ribosomal protein SA [K02998]
25499568: 40S ribosomal protein SA [K02998]
25480072: 50S ribosomal protein L1, chloroplastic [K02863]
11413403: 50S ribosomal protein L2, chloroplastic [K02886]
120579682: 50S ribosomal protein L2, chloroplastic-like [K02886]
120579952: 50S ribosomal protein L2, chloroplastic-like [K02886]
120580177: 50S ribosomal protein L2, chloroplastic-like [K02886]
rpl2 (5333096): ribosomal protein L2 [K02886]
11419287: 50S ribosomal protein L3, chloroplastic [K02906]
11422949: 50S ribosomal protein L3-2, mitochondrial [K02906]
11424090: 50S ribosomal protein L3-2, mitochondrial [K02906]
11437070: 50S ribosomal protein L4 [K02926]
25500064: 50S ribosomal protein L4, chloroplastic [K02926]
11405167: 50S ribosomal protein L5, chloroplastic [K02931]
25480870: 50S ribosomal protein L6, chloroplastic [K02933]
25484554: 60S ribosomal protein L6, mitochondrial [K02933]
25484820: 60S ribosomal protein L6, mitochondrial [K02933]
11410295: 50S ribosomal protein L7/L12 [K02935]
25486332: 50S ribosomal protein L7/L12 [K02935]
25486345: 50S ribosomal protein L7/L12 [K02935]
25486908: 50S ribosomal protein L7/L12 [K02935]
25495155: 50S ribosomal protein L12, chloroplastic [K02935]
25498199: 50S ribosomal protein L7/L12 [K02935]
11405919: 50S ribosomal protein L9, chloroplastic [K02939]
11417540: 50S ribosomal protein L9 [K02939]
25484100: 50S ribosomal protein L9 [K02939]
11442695: 50S ribosomal protein L10, chloroplastic [K02864]
11433227: 50S ribosomal protein L11, chloroplastic [K02867]
25483861: 54S ribosomal protein L19, mitochondrial [K02867]
11429059: 50S ribosomal protein L13 [K02871]
25501193: 50S ribosomal protein L13, chloroplastic [K02871]
11422110: 50S ribosomal protein L14, chloroplastic [K02874]
11433704: 50S ribosomal protein HLP, mitochondrial [K02874]
11442530: 50S ribosomal protein HLP, mitochondrial [K02874]
rpl14 (5333147): ribosomal protein L14 [K02874]
25482510: 54S ribosomal protein L10, mitochondrial isoform X1 [K02876]
25484720: 50S ribosomal protein L15 [K02876]
25485490: 50S ribosomal protein L15, chloroplastic [K02876]
25494061: 50S ribosomal protein L15 [K02876]
rpl16 (26974325): ribosomal protein L16 [K02878]
rpl16 (5333187): ribosomal protein L16 [K02878]
11417035: 50S ribosomal protein L17 [K02879]
11430437: 50S ribosomal protein L17 [K02879]
25489166: 50S ribosomal protein L17, chloroplastic [K02879]
11429855: 50S ribosomal protein L18 [K02881]
11441089: uncharacterized protein LOC11441089 [K02881]
11444979: 50S ribosomal protein L18, chloroplastic [K02881]
11435628: 50S ribosomal protein L19, chloroplastic [K02884]
25489120: 50S ribosomal protein L19, chloroplastic [K02884]
11432309: 50S ribosomal protein L20 [K02887]
25479775: 50S ribosomal protein L20 [K02887]
rpl20 (5333125): ribosomal protein L20 [K02887]
11429582: 50S ribosomal protein L21, mitochondrial isoform X1 [K02888]
25484971: 50S ribosomal protein L21, chloroplastic [K02888]
11418865: uncharacterized protein LOC11418865 [K02890]
11434744: 50S ribosomal protein L22, chloroplastic [K02890]
11415029: uncharacterized protein LOC11415029 [K02892]
rpl23 (5333102): ribosomal protein L23 [K02892]
11407117: 50S ribosomal protein L24, chloroplastic [K02895]
25483103: 50S ribosomal protein L24 [K02895]
11419020: 50S ribosomal protein L25 [K02897]
11432645: 50S ribosomal protein L25 [K02897]
11411686: 50S ribosomal protein L27, chloroplastic [K02899]
11420362: 50S ribosomal protein L27 [K02899]
11429773: 54S ribosomal protein L24, mitochondrial [K02902]
25482948: 50S ribosomal protein L28, chloroplastic [K02902]
25501907: 50S ribosomal protein L29, chloroplastic [K02904]
25500447: 50S ribosomal protein L30 [K02907]
25502138: 50S ribosomal protein L30 [K02907]
25482170: 50S ribosomal protein L31, chloroplastic isoform X2 [K02909]
112421785: uncharacterized protein LOC112421785 [K02911]
11415311: uncharacterized protein LOC11415311 [K02911]
rpl32 (5333097): ribosomal protein L32 [K02911]
11436020: 50S ribosomal protein L33 [K02913]
rpl33 (5333111): ribosomal protein L33 [K02913]
11423417: 50S ribosomal protein L34, chloroplastic [K02914]
25500484: uncharacterized protein LOC25500484 [K02914]
11418675: 50S ribosomal protein L35, chloroplastic [K02916]
11441217: uncharacterized protein LOC11441217 [K02919]
rpl36 (5333196): ribosomal protein L36 [K02919]
11428007: 60S ribosomal protein L3-1 [K02925]
25493328: 60S ribosomal protein L3 [K02925]
11406297: 60S ribosomal protein L4 [K02930]
11425489: 60S ribosomal protein L4 [K02930]
25484054: 60S ribosomal protein L4 [K02930]
11411613: 60S ribosomal protein L5-2 [K02932]
25500767: 60S ribosomal protein L5 [K02932]
11418706: 60S ribosomal protein L6 [K02934]
11423674: 60S ribosomal protein L6 [K02934]
11432177: LOW QUALITY PROTEIN: 60S ribosomal protein L6-3 [K02934]
11445274: 60S ribosomal protein L6 [K02934]
11410884: 60S ribosomal protein L7-1 [K02937]
11440629: 60S ribosomal protein L7-2 [K02937]
25482160: 60S ribosomal protein L7-2 [K02937]
25491242: 60S ribosomal protein L7-4 [K02937]
25492826: 60S ribosomal protein L7a-2 [K02936]
25497747: 60S ribosomal protein L7a-2 [K02936]
11424816: 60S ribosomal protein L8-3 [K02938]
11436934: 60S ribosomal protein L8-3 [K02938]
11405426: 60S ribosomal protein L9 [K02940]
11419474: 60S ribosomal protein L9 [K02940]
11409699: 60S ribosomal protein L10 [K02866]
25487737: 60S ribosomal protein L10 [K02866]
25489847: 60S ribosomal protein L10 [K02866]
11406763: 60S ribosomal protein L10a-1 [K02865]
11412225: 60S ribosomal protein L10a-1 [K02865]
11428420: 60S ribosomal protein L10a-1 [K02865]
11416282: 60S ribosomal protein L11 [K02868]
11422951: 60S ribosomal protein L11 [K02868]
11426149: 60S ribosomal protein L11 [K02868]
11445039: 60S ribosomal protein L11 [K02868]
11412068: 60S ribosomal protein L12-3 [K02870]
11416077: 60S ribosomal protein L12-3 [K02870]
25484005: 60S ribosomal protein L12 [K02870]
11410980: 60S ribosomal protein L13-1 [K02873]
11426640: 60S ribosomal protein L13-1 [K02873]
11440512: uncharacterized protein LOC11440512 [K02873]
25482128: 60S ribosomal protein L13-1 [K02873]
11414560: 60S ribosomal protein L13a-4 [K02872]
11429504: 60S ribosomal protein L13a-4 [K02872]
25498414: 60S ribosomal protein L13a-4 [K02872]
11422304: probable 60S ribosomal protein L14 [K02875]
11431211: probable 60S ribosomal protein L14 [K02875]
11441811: 60S ribosomal protein L15-1 [K02877]
25489583: 60S ribosomal protein L15-1 [K02877]
11427020: 60S ribosomal protein L17-2 [K02880]
25501741: 60S ribosomal protein L17-1 [K02880]
11408011: 60S ribosomal protein L18-3 [K02883]
11435125: 60S ribosomal protein L18 [K02883]
25499599: 60S ribosomal protein L18-3 [K02883]
11426758: 60S ribosomal protein L18a-2 [K02882]
11434737: 60S ribosomal protein L18a-2 [K02882]
25488911: 60S ribosomal protein L18a-2 isoform X1 [K02882]
25494947: 60S ribosomal protein L18a-2 [K02882]
11420015: 60S ribosomal protein L19-3 [K02885]
25499619: 60S ribosomal protein L19-3 [K02885]
25484261: 60S ribosomal protein L21-1 [K02889]
25499569: 60S ribosomal protein L21-1 [K02889]
11412472: 60S ribosomal protein L22-2 [K02891]
11426422: 60S ribosomal protein L22-2 [K02891]
11429584: 60S ribosomal protein L22-3 [K02891]
11437946: 60S ribosomal protein L23 [K02894]
25484216: 60S ribosomal protein L23 [K02894]
11413266: 60S ribosomal protein L23a-2 [K02893]
11415929: 60S ribosomal protein L23a [K02893]
25497704: 60S ribosomal protein L23a-2 [K02893]
112416759: 60S ribosomal protein L24 [K02896]
11421120: probable ribosome biogenesis protein RLP24 [K02896]
11434130: 60S ribosomal protein L24 [K02896]
25487519: probable ribosome biogenesis protein RLP24 [K02896]
25499365: 60S ribosomal protein L24 [K02896]
11425151: 60S ribosomal protein L26-2 [K02898]
11425352: 60S ribosomal protein L26-1 [K02898]
11436692: 60S ribosomal protein L26-1 [K02898]
11419765: 60S ribosomal protein L27 [K02901]
11444334: 60S ribosomal protein L27 [K02901]
11407392: 60S ribosomal protein L27a-3 [K02900]
11419293: 60S ribosomal protein L27a-3 [K02900]
11444818: 60S ribosomal protein L27a-2 [K02900]
11433435: 60S ribosomal protein L28-2 [K02903]
25500391: 60S ribosomal protein L28-2 [K02903]
11427897: 60S ribosomal protein L29-1 [K02905]
25494114: 60S ribosomal protein L29-1 [K02905]
11430632: 60S ribosomal protein L30 [K02908]
11439760: 60S ribosomal protein L30 [K02908]
25479743: 60S ribosomal protein L30 [K02908]
11416725: 60S ribosomal protein L31 [K02910]
11436493: 60S ribosomal protein L31 [K02910]
11419028: 60S ribosomal protein L32-1 [K02912]
120577682: 60S ribosomal protein L32-1-like [K02912]
25497470: 60S ribosomal protein L32-1 [K02912]
25498172: 60S ribosomal protein L32-1 [K02912]
11408889: 60S ribosomal protein L34 [K02915]
11429919: 60S ribosomal protein L34 [K02915]
25502702: 60S ribosomal protein L34 [K02915]
11408161: 60S ribosomal protein L35 isoform X2 [K02918]
11412433: 60S ribosomal protein L35 [K02918]
11446573: 60S ribosomal protein L35 [K02918]
25484086: 60S ribosomal protein L35 [K02918]
25485738: 60S ribosomal protein L35 [K02918]
120576892: 60S ribosomal protein L35a-1 [K02917]
120576893: 60S ribosomal protein L35a-1-like [K02917]
25481346: 60S ribosomal protein L35a-1 [K02917]
25481347: 60S ribosomal protein L35a-1 [K02917]
25494894: 60S ribosomal protein L35a-1 [K02917]
11418800: 60S ribosomal protein L36-2 [K02920]
25496533: 60S ribosomal protein L36-2 [K02920]
11435273: 60S ribosomal protein L37-3 [K02922]
25480464: 60S ribosomal protein L37-3 [K02922]
11412025: 60S ribosomal protein L37a [K02921]
25480624: 60S ribosomal protein L37a [K02921]
25493576: 60S ribosomal protein L37a [K02921]
25500127: 60S ribosomal protein L37a [K02921]
11427662: 60S ribosomal protein L38 [K02923]
11442924: 60S ribosomal protein L38 [K02923]
120577197: 60S ribosomal protein L38-like [K02923]
25501689: 60S ribosomal protein L38 [K02923]
11435427: 60S ribosomal protein L39-3 [K02924]
25481949: 60S ribosomal protein L39-3 [K02924]
11430063: ubiquitin [K02927]
11444753: ubiquitin-60S ribosomal protein L40 [K02927]
25483801: ubiquitin-60S ribosomal protein L40 [K02927]
25499401: ubiquitin-60S ribosomal protein L40 [K02927]
11424907: 60S ribosomal protein L44 [K02929]
11433415: 60S ribosomal protein L44 [K02929]
25493298: 60S ribosomal protein L44 [K02929]
11406082: 60S acidic ribosomal protein P0 [K02941]
11436630: 60S acidic ribosomal protein P0 [K02941]
11443834: 60S acidic ribosomal protein P0-like [K02941]
112421367: 60S acidic ribosomal protein P1-like [K02942]
11405360: uncharacterized protein LOC11405360 [K02942]
11433356: 60S acidic ribosomal protein P1-3 [K02942]
11441480: 60S acidic ribosomal protein P1 [K02942]
25486934: 60S acidic ribosomal protein P1 [K02942]
25500618: 60S acidic ribosomal protein P1 [K02942]
25501849: 60S acidic ribosomal protein P3 [K02942]
25480680: 60S acidic ribosomal protein P2-2 [K02943]
25483860: 60S acidic ribosomal protein P2-4 [K02943]
25487532: 60S acidic ribosomal protein P2-1 isoform X1 [K02943]
112418413: 18S ribosomal RNA [K01979]
112418329: 28S ribosomal RNA [K01982]

The pathway described above: Ribosome - Medicago truncatula (barrel medic)
KEGG pathway mtr03010
Class: Genetic Information Processing > Translation
